Resolution of Abasic Sites (AP sites)

Organism: Gallus gallus
Source: Reactome R-GGA-73933; GO: base-excision repair, gap-filling (GO:0006287)

Inferred computationally, by protein orthology, from the curated human pathway; names of forms and residue numbers follow that pathway's proteins.

References, PMID: 7608159, 8978692, 15556996, 19329425, 16982218, 17395641, 11440997, 15871698, 15260972, 11601988, 9207062, 9804798, 9214649

Parent pathway: Base Excision Repair
Child pathways:
- Resolution of AP sites via the multiple-nucleotide patch replacement pathway
- APEX1-Independent Resolution of AP Sites via the Single Nucleotide Replacement Pathway

Genes (sub-pathways included) (25): ADPRHL2, FEN1, LIG1, NEIL1, NEIL2, OGG1, PARG, PARP1, PCNA, POLB, POLD2, POLD3, POLD4, POLE, POLE2, POLE3, POLE4, RFC1, RFC2, RFC3, RFC4, RFC5, RPA1, RPA2, RPA3